One subsystem of EMBL GEMs Halobacillus mangrovi KTB 131, a genome-scale metabolic model of Halobacillus mangrovi KTB 131: 3 reactions and 1 gene.
The model file names no subsystems; reactions are grouped by the subsystem or pathway that their identifiers have in BiGG, VMH, KEGG or MetaCyc, so a group may be only a fragment of its pathway.

reaction | equation | compartment | EC | gene rule | PMID
Benzyl alcohol dehydrogenase | NAD+ + Benzyl alcohol <=> H+ + NADH + Benzaldehyde | cytosol | 1.1.1.90 | - | -
Benzaldehyde dehydrogenase | H2O + NAD+ + Benzaldehyde => 2 H+ + NADH + Benzoate | cytosol | 1.2.1.29 | WP_085031395.1 | -
VNDH 2 | H2O + NAD+ + 4-Hydroxybenzaldehyde => 4-Hydroxybenzoate + 2 H+ + NADH | cytosol | 1.2.1.64 | WP_085031395.1 | -

Subsystem: Aromatic Compound degradation